Organism: Spirosoma terrae. Proteins placed by automatic annotation (unreviewed entries).

Member: UDP-3-O-(3-hydroxymyristoyl)glucosamine N-acyltransferase (EC 2.3.1.191). Genes: lpxD (GK108_17740, A0A6L9LJC6)
  a UDP-3-O-[(3R)-3-hydroxyacyl]-alpha-D-glucosamine + a (3R)-hydroxyacyl-[ACP] = a UDP-2-N,3-O-bis[(3R)-3-hydroxyacyl]-alpha-D-glucosamine + holo-[ACP] + H(+) [RHEA:53836]

Pathway: LPS lipid A biosynthesis (bacterial outer membrane biogenesis) in Spirosoma terrae.
